Pathway: Carbapenem biosynthesis - Legionella pneumophila Corby
KEGG pathway lpc00332
Organism: Legionella pneumophila Corby (Prokaryotes > Bacteria > other Gammaproteobacteria > Legionella)
The steps and any description are KEGG's general ones. This genome's genes are matched to them by orthology.
Class: Metabolism > Biosynthesis of other secondary metabolites

## Reactions
L-Glutamate => L-Glutamyl 5-phosphate. ATP + L-Glutamate <=> ADP + L-Glutamyl 5-phosphate (R00239, EC 2.7.2.11). Catalysed by glutamate 5-kinase: proB (LPC_1036).
L-Glutamyl 5-phosphate => L-Glutamate 5-semialdehyde. L-Glutamate 5-semialdehyde + Orthophosphate + NADP+ <=> L-Glutamyl 5-phosphate + NADPH + H+ (R03313, EC 1.2.1.41). Catalysed by glutamate-5-semialdehyde dehydrogenase: proA (LPC_1035).
